Organism: Thermovibrio ammonificans HB-1, genome GCF_000185805.1 (Aquificota); 3 of 5 orthologous groups of one pathway present.

- XapA, Purine nucleoside phosphorylase (COG0005; EC 2.4.2.1): THEAM_RS00370 (WP_013536833.1, 284 aa), THEAM_RS01505 (WP_013537054.1, 294 aa), THEAM_RS03170 (WP_013537382.1, 261 aa)
- Apt, Adenine/guanine phosphoribosyltransferases (COG0503; EC 2.4.2.7): THEAM_RS03100 (WP_013537368.1, 185 aa)
- HptA, Hypoxanthine-guanine phosphoribosyltransferase (COG0634; EC 2.4.2.8): THEAM_RS06885 (WP_013538115.1, 175 aa)
Not found in this genome: DeoD (COG0813), Hpt1 (COG2236)

Pathway or system: Purine salvage.
